(S)-3-hydroxy-3-methylglutaryl-CoA degradation in Psychrobacter immobilis

Class: Metabolic intermediate metabolism. Proteins placed by automatic annotation (unreviewed entries).

Sub-pathway: acetoacetate from (S)-3-hydroxy-3-methylglutaryl-CoA
Step 1 of 1: hydroxymethylglutaryl-CoA lyase (EC 4.1.3.4). Genes: C8D84_10621 (A0A2V2A396)
  (3S)-3-hydroxy-3-methylglutaryl-CoA = acetoacetate + acetyl-CoA [RHEA:24404]
